Organism: Oleidesulfovibrio alaskensis G20, genome GCF_000012665.1 (Thermodesulfobacteriota); 7 of 46 orthologous groups of one pathway present.

- Cas3, CRISPR-Cas type I system-associated endonuclease/helicase Cas3 (COG1203): DDE_RS03875 (WP_011366918.1, 892 aa)
- Cas1, CRISPR-Cas system-associated integrase Cas1 (COG1518): DDE_RS03845 (WP_234703599.1, 255 aa)
- Cas5, CRISPR/Cas system-associated protein Cas5, RAMP superfamily (COG1688): DDE_RS03855 (WP_011366914.1, 245 aa)
- Csa3, CRISPR-associated protein Csa3, CARF domain (COG3415): DDE_RS02385 (WP_011366651.1, 450 aa), DDE_RS03890 (WP_148204112.1, 412 aa)
- Cas6e, CRISPR-Cas system endoribonuclease Cas6e, RAMP superfamily (COG5934): DDE_RS03860 (WP_011366915.1, 376 aa)
- Cas8e, CRISPR-Cas system type I-E effector complex large subunit Cas8e (COG5942): DDE_RS03870 (WP_011366917.1, 534 aa)
- Cse2gr11, CRISPR-Cas system type I-E effector complex small subunit Cse2 (COG5949): DDE_RS03865 (WP_011366916.1, 168 aa)
Not found in this genome: Csm5 (COG1332), Cmr4 (COG1336), Csm3 (COG1337), Cas2 (COG1343), Cas10 (COG1353), Cmr1 (COG1367), Csm2 (COG1421), Cas4 (COG1468), Csx1 (COG1517), Csm4 (COG1567), Cas6 (COG1583), Cmr6 (COG1604), Cmr3 (COG1769), Cas7 (COG1857), Cas3 (COG2254), Cmr5 (COG3337), Cas9 (COG3513), Cas7 (COG3649), Csm6 (COG4006), Cas4 (COG4343), Cas6a (COG5551), Cas10d (COG5930), Cas12a (COG5931), Cas3f (COG5932), Cas5f (COG5933), Cas6f (COG5935), Cas7f (COG5936), Cas8a4 (COG5937), Cas8b1 (COG5938), Cas8b2 (COG5939), Cas8b3 (COG5940), Cas8c (COG5941), Cas8f (COG5943), Cas8g1 (COG5944), Csb1gr7 (COG5945), Csb5gr5 (COG5946), Csc1gr5 (COG5947), Csc2gr7 (COG5948), Csx10gr5 (COG5950)

Pathway or system: CRISPR-Cas system.
